UDP-alpha-D-glucuronate biosynthesis in Halobacillus faecis

Class: Nucleotide-sugar biosynthesis. Proteins placed by automatic annotation (unreviewed entries).

Sub-pathway: UDP-alpha-D-glucuronate from UDP-alpha-D-glucose
Step 1 of 1: UDP-glucose 6-dehydrogenase (EC 1.1.1.22). Genes: ugd (HFA01_31280, A0A511WUN5), HFA01_28740 (A0A511WYF8)
  UDP-alpha-D-glucose + 2 NAD(+) + H2O = UDP-alpha-D-glucuronate + 2 NADH + 3 H(+) [RHEA:23596]
